A KEGG organism pathway
Organism: Cavia porcellus (domestic guinea pig) (Eukaryotes > Animals > Mammals > Rodents)
The steps and any description are KEGG's general ones. This genome's genes are matched to them by orthology.

Interactions and regulation (reference wiring, genes placed by orthology):
- Key: -> activation, -| inhibition, => induced expression, =| repressed expression, --- binding, -+- dissociation, ..> indirect effect, -/- lost interaction, ... state change.
- the complex of Igf1r + Ins -> Irs1/Irs4
- the complex of Igf1r + Ins -> Hras group (Hras, Kras, Nras, Mras, Rras, Rras2) (indirect effect)
- Irs1/Irs4 -> Pik3cd group (Pik3cd, Pik3cb, Pik3ca, Pik3r1, Pik3r2, Pik3r3)
- Pik3cd group -> Phosphatidylinositol-3,4,5-trisphosphate (phosphorylation)
- Phosphatidylinositol-3,4,5-trisphosphate -> Pdpk1
- Pdpk1 -> Akt1/Akt2/Akt3 (phosphorylation)
- Akt1/Akt2/Akt3 -| the complex of Tsc2 + Tsc1 (phosphorylation)
- the complex of Tsc2 + Tsc1 -| Rheb
- Rheb -> the complex of Rptor + Deptor + Mtor + Akt1s1 + Mlst8
- the complex of Rptor + Deptor + Mtor + Akt1s1 + Mlst8 -> Igbp1; Rps6kb2/Rps6kb1
- the complex of Rptor + Deptor + Mtor + Akt1s1 + Mlst8 -| Ulk1/Ulk2; Atg13 (phosphorylation)
- Rps6kb2/Rps6kb1 -| Irs1/Irs4 (indirect effect)
- Igbp1 -> Ppp2cb/Ppp2ca
- Ppp2cb/Ppp2ca -| Ulk1/Ulk2 (dephosphorylation)
- Ulk1/Ulk2 -> Atg2a/Atg2b; Rb1cc1; Atg13; Becn1/100725592 [BECN]; Ambra1; Smcr8 (phosphorylation)
- Ulk1/Ulk2 -> Atg14
- Ulk1/Ulk2 --- Atg101
- Atg13 -> Atg9b/Atg9a; Atg14; Vmp1
- Atg13 --- Rb1cc1; Atg101
- Rb1cc1 -> Atg16l1/Atg16l2
- Vmp1 -> Becn1/100725592 [BECN]
- Becn1/100725592 [BECN] -> Nrbf2; Pik3c3
- Nrbf2 -> Pik3c3
- Pik3c3 -> 1-Phosphatidyl-D-myo-inositol (phosphorylation)
- Atg14 -> Nrbf2
- Atg14 --- Becn1/100725592 [BECN]
- Atg2a/Atg2b --- Wipi1 group (Wipi1, Wipi2, Wdr45b, Wdr45)
- Wipi1 group -> Atg16l1/Atg16l2
- Ambra1 -> Becn1/100725592 [BECN] (phosphorylation)
- Ambra1 -> Traf6
- Traf6 -> Ulk1/Ulk2 (ubiquitination)
- Hras group -> Pdpk1 (indirect effect)
- Hras group -> Raf1
- Raf1 -> Map2k1/Map2k2 (phosphorylation)
- Map2k1/Map2k2 -> Mapk1/Mapk3 (phosphorylation)
- Mapk1/Mapk3 -> the complex of Tsc2 + Tsc1 (phosphorylation)
- Pten -| Phosphatidylinositol-3,4,5-trisphosphate (dephosphorylation)
- Deptor -| Mtor
- the complex of Tbk1 + Tank -> Smcr8 (phosphorylation)
- the complex of C9orf72 + Wdr41 + Smcr8 -> Rab8a/Rab39b
- Rab8a/Rab39b --- GDP
- Rab8a/Rab39b --- GTP
- Rab8a/Rab39b -> Sqstm1
- Rab1a -> C9orf72
- C9orf72 --- Ulk1/Ulk2; Atg13; Rb1cc1
- Hif1a -> Ddit4; Bnip3 (indirect effect)
- Bnip3 -| Rheb; the complex of Bcl2 + Bcl2l1
- the complex of Bcl2 + Bcl2l1 -| Becn1/100725592 [BECN]
- Ddit4 -> the complex of Tsc2 + Tsc1
- Prkcd -> Mapk9/Mapk10/Mapk8
- Mapk9/Mapk10/Mapk8 -| the complex of Bcl2 + Bcl2l1 (phosphorylation)
- the complex of Rraga/Rragb + Rragc/Rragd -> the complex of Rptor + Deptor + Mtor + Akt1s1 + Mlst8
- Mlst8 --- Mtor
- Stk11 -> Prkaa2/Prkaa1 (phosphorylation)
- Prkaa2/Prkaa1 -> the complex of Tsc2 + Tsc1 (phosphorylation)
- Prkaa2/Prkaa1 -| Rptor (phosphorylation)
- Rptor --- Mtor
- Camkk2 -> Prkaa2/Prkaa1 (phosphorylation)
- Map3k7 -> Prkaa2/Prkaa1 (phosphorylation)
- Prkacb/Prkaca -| Prkaa2/Prkaa1; Ulk1/Ulk2; Atg13; Gabarapl1 group (Gabarapl1, Gabarapl2, Map1lc3b, Map1lc3a) (phosphorylation)
- Prkacb/Prkaca -> Akt1s1 (phosphorylation)
- Akt1s1 -| Mtor; Rptor
- Itpr1 -| Becn1/100725592 [BECN]
- Tp53inp2 -> Vmp1; Gabarapl1 group
- Stx17 -> Atg14
- Supt20h/100724829 [SUPT20H] -> Atg9b/Atg9a
- Sh3glb1 -> Uvrag; Atg9b/Atg9a
- Uvrag -| Atg14 (indirect effect)
- Uvrag -> Rubcn; Becn1/100725592 [BECN]
- Rubcn -| Pik3c3 (indirect effect)
- Ern1 -> Mapk9/Mapk10/Mapk8 (indirect effect)
- Eif2ak3 phosphorylates Eif2s1
- Eif2ak4 phosphorylates Eif2s1
- Dapk1/Dapk2/Dapk3 -> Becn1/100725592 [BECN] (phosphorylation)
- Bad -| the complex of Bcl2 + Bcl2l1
- Hmgb1/100720324 [HMGB1] -> Becn1/100725592 [BECN]
- Pik3r4 -> Pik3c3
- Mtmr4/Mtmr3 -| 1-Phosphatidyl-1D-myo-inositol 3-phosphate (dephosphorylation)
- 1-Phosphatidyl-1D-myo-inositol 3-phosphate -> Wipi1 group; Zfyve1
- Mtmr14 -| 1-Phosphatidyl-1D-myo-inositol 3-phosphate (dephosphorylation)
- Atg7 -> Atg12; Gabarapl1 group
- Atg12 --- Atg5
- Atg10 -> Atg12
- Atg16l1/Atg16l2 --- the complex of Atg5 + Atg12
- Rab33b -> Atg16l1/Atg16l2
- the complex of Atg12 + Atg5 + Atg16l1/Atg16l2 -> Atg3
- the complex of Atg12 + Atg5 + Atg16l1/Atg16l2 -> Gabarapl1 group (indirect effect)
- Atg3 -> Gabarapl1 group
- Prkcq -> Gabarapl1 group (indirect effect)
- Atg4d group (Atg4d, Atg4a, Atg4c, Atg4b) -> Gabarapl1 group
- Cflar -| Atg3
- Phosphatidylethanolamine --- Gabarapl1 group
- Gabarapl1 group --- Sqstm1 group (Sqstm1, Nbr1, Optn, Calcoco2, Tax1bp1, Wdfy3)
- Sqstm1 group --- Uba52 group (Uba52, Rps27a, Ubc, Ubb)
- Stx17 --- Snap29
- Snap29 --- Vamp8
- Ykt6 --- Snap29
- Snap29 --- Stx7
- Gabarapl1 group --- Epg5; Plekhm1; Vps11 group (Vps11, Vps16, Vps18, Vps33a, Vps39, Vps41); Birc6; Gorasp2/Gorasp1
- Epg5 --- Rab7a/Rab7b
- Gorasp2/Gorasp1 --- Lamp2/Lamp1
- Vps11 group --- Rab7a/Rab7b
- Plekhm1 --- Rab7a/Rab7b

Genes:
- Pik3c3 (100729829): phosphatidylinositol 3-kinase catalytic subunit type 3 [K00914; EC 2.7.1.137]
- Pik3cd (100720622): phosphatidylinositol 4,5-bisphosphate 3-kinase catalytic subunit delta isoform isoform X1 [K00922; EC 2.7.1.153]
- Pik3cb (100727986): phosphatidylinositol 4,5-bisphosphate 3-kinase catalytic subunit beta isoform [K00922; EC 2.7.1.153]
- Pik3ca (100735084): LOW QUALITY PROTEIN: phosphatidylinositol 4,5-bisphosphate 3-kinase catalytic subunit alpha isoform [K00922; EC 2.7.1.153]
- Pten (100723659): phosphatidylinositol 3,4,5-trisphosphate 3-phosphatase and dual-specificity protein phosphatase PTEN [K01110; EC 3.1.3.16, 3.1.3.48, 3.1.3.67]
- Ctsb (100714169): cathepsin B isoform X1 [K01363; EC 3.4.22.1]
- Ctsv (100714385): cathepsin L2 [K01365; EC 3.4.22.15]
- Ctsd (100735735): cathepsin D [K01379; EC 3.4.23.5]
- Bad (100734151): bcl2-associated agonist of cell death isoform X2 [K02158]
- Bcl2 (100733337): LOW QUALITY PROTEIN: apoptosis regulator Bcl-2 [K02161]
- Pik3r1 (100730242): LOW QUALITY PROTEIN: phosphatidylinositol 3-kinase regulatory subunit alpha [K02649]
- Pik3r2 (100734044): phosphatidylinositol 3-kinase regulatory subunit beta [K02649]
- Pik3r3 (100734206): phosphatidylinositol 3-kinase regulatory subunit gamma isoform X1 [K02649]
- Hras (100735038): GTPase HRas isoform X1 [K02833]
- Uba52 (100719482): ubiquitin-60S ribosomal protein L40 [K02927]
- Rps27a (100286787): ubiquitin-40S ribosomal protein S27a [K02977]
- Traf6 (100724447): TNF receptor-associated factor 6 [K03175; EC 2.3.2.27]
- Eif2s1 (100716377): eukaryotic translation initiation factor 2 subunit 1 [K03237]
- Prkacb (100712694): cAMP-dependent protein kinase catalytic subunit beta isoform X1 [K04345; EC 2.7.11.11]
- Prkaca (100735694): cAMP-dependent protein kinase catalytic subunit alpha isoform X1 [K04345; EC 2.7.11.11]
- Raf1 (100720110): RAF proto-oncogene serine/threonine-protein kinase isoform X2 [K04366; EC 2.7.11.1]
- Map2k1 (100712888): dual specificity mitogen-activated protein kinase kinase 1 isoform X2 [K04368; EC 2.7.12.2]
- Map2k2 (100728923): dual specificity mitogen-activated protein kinase kinase 2 [K04369; EC 2.7.12.2]
- Mapk1 (100715180): mitogen-activated protein kinase 1 [K04371; EC 2.7.11.24]
- Mapk3 (100725692): mitogen-activated protein kinase 3 [K04371; EC 2.7.11.24]
- Ppp2cb (100720727): LOW QUALITY PROTEIN: serine/threonine-protein phosphatase 2A catalytic subunit beta isoform [K04382; EC 3.1.3.16]
- Ppp2ca (100724172): serine/threonine-protein phosphatase 2A catalytic subunit alpha isoform isoform X1 [K04382; EC 3.1.3.16]
- Map3k7 (100718100): mitogen-activated protein kinase kinase kinase 7 isoform X1 [K04427; EC 2.7.11.25]
- Mapk9 (100714249): mitogen-activated protein kinase 9 isoform X2 [K04440; EC 2.7.11.24]
- Mapk10 (100718766): mitogen-activated protein kinase 10 [K04440; EC 2.7.11.24]
- Mapk8 (100722333): mitogen-activated protein kinase 8 isoform X2 [K04440; EC 2.7.11.24]
- Akt1 (100714724): RAC-alpha serine/threonine-protein kinase [K04456; EC 2.7.11.1]
- Akt2 (100719925): RAC-beta serine/threonine-protein kinase [K04456; EC 2.7.11.1]
- Akt3 (100724315): LOW QUALITY PROTEIN: RAC-gamma serine/threonine-protein kinase [K04456; EC 2.7.11.1]
- Ins (100379579): insulin precursor [K04526]
- Bcl2l1 (100730495): bcl-2-like protein 1 [K04570]
- Rps6kb2 (100722430): ribosomal protein S6 kinase beta-2 isoform X1 [K04688; EC 2.7.11.1]
- Rps6kb1 (100727216): LOW QUALITY PROTEIN: ribosomal protein S6 kinase beta-1 [K04688; EC 2.7.11.1]
- Cflar (100717997): CASP8 and FADD-like apoptosis regulator isoform X3 [K04724]
- Itpr1 (100713023): inositol 1,4,5-trisphosphate receptor type 1 isoform X1 [K04958]
- Igf1r (100734840): insulin-like growth factor 1 receptor [K05087; EC 2.7.10.1]
- Tbk1 (100731956): serine/threonine-protein kinase TBK1 isoform X2 [K05410; EC 2.7.11.10]
- Prkcd (100726624): protein kinase C delta type [K06068; EC 2.7.11.13]
- Pdpk1 (100735138): 3-phosphoinositide-dependent protein kinase 1 [K06276; EC 2.7.11.1]
- Lamp2 (100717075): lysosome-associated membrane glycoprotein 2 isoform X3 [K06528]
- Lamp1 (100726596): lysosome-associated membrane glycoprotein 1 isoform X2 [K06528]
- Prkaa2 (100713170): 5'-AMP-activated protein kinase catalytic subunit alpha-2 isoform X1 [K07198; EC 2.7.11.31]
- Prkaa1 (100714483): 5'-AMP-activated protein kinase catalytic subunit alpha-1 [K07198; EC 2.7.11.31]
- Mtor (100724938): serine/threonine-protein kinase mTOR [K07203; EC 2.7.11.1]
- Rptor (100729707): regulatory-associated protein of mTOR [K07204]
- Tsc1 (100732297): hamartin [K07206]
- Tsc2 (100731690): tuberin isoform X1 [K07207]
- Rheb (100734252): GTP-binding protein Rheb [K07208]
- Stk11 (100730854): serine/threonine-protein kinase STK11 isoform X2 [K07298; EC 2.7.11.1]
- Camkk2 (100716041): calcium/calmodulin-dependent protein kinase kinase 2 isoform X1 [K07359; EC 2.7.11.17]
- Kras (100716262): GTPase KRas isoform X3 [K07827]
- Nras (100135584): GTPase NRas [K07828]
- Rras (100725452): ras-related protein R-Ras [K07829]
- Rras2 (100730714): ras-related protein R-Ras2 [K07830]
- Mras (100731678): ras-related protein M-Ras isoform X1 [K07831]
- Rab1a (100719957): LOW QUALITY PROTEIN: ras-related protein Rab-1A [K07874]
- Rab7a (100721839): ras-related protein Rab-7a [K07897; EC 3.6.5.2]
- Rab7b (100717487): ras-related protein Rab-7b [K07898]
- Rab8a (100734132): ras-related protein Rab-8A [K07901]
- Rab33b (100716763): ras-related protein Rab-33B [K07920]
- Rab39b (100719178): ras-related protein Rab-39B [K07925]
- Mlst8 (100732619): target of rapamycin complex subunit LST8 [K08266]
- Hif1a (100713113): hypoxia-inducible factor 1-alpha isoform X2 [K08268]
- Ulk2 (100720864): LOW QUALITY PROTEIN: serine/threonine-protein kinase ULK2 [K08269; EC 2.7.11.1]
- Ddit4 (100714502): DNA damage-inducible transcript 4 protein [K08270]
- Atg13 (100718839): autophagy-related protein 13 isoform X7 [K08331]
- Pik3r4 (100724689): LOW QUALITY PROTEIN: phosphoinositide 3-kinase regulatory subunit 4 [K08333; EC 2.7.11.1]
- Becn1 (100721231): beclin-1 isoform X1 [K08334]
- 100725592: beclin-2-like [K08334]
- Atg12 (100719707): ubiquitin-like protein ATG12 isoform X1 [K08336]
- Atg7 (100730244): ubiquitin-like modifier-activating enzyme ATG7 isoform X1 [K08337]
- Atg5 (100735170): autophagy protein 5 isoform X1 [K08339]
- Gabarapl1 (100135524): gamma-aminobutyric acid receptor-associated protein-like 1 [K08341]
- Gabarapl2 (100726484): gamma-aminobutyric acid receptor-associated protein-like 2 isoform X2 [K08341]
- Atg4d (100716859): LOW QUALITY PROTEIN: cysteine protease ATG4D [K08342; EC 3.4.22.-]
- Atg4a (100723719): cysteine protease ATG4A isoform X1 [K08342; EC 3.4.22.-]
- Atg4c (100729416): cysteine protease ATG4C [K08342; EC 3.4.22.-]
- Atg4b (100730562): cysteine protease ATG4B [K08342; EC 3.4.22.-]
- Atg3 (100732478): ubiquitin-like-conjugating enzyme ATG3 [K08343]
- Stx7 (100726106): syntaxin-7 [K08488]
- Stx17 (100717837): syntaxin-17 [K08491]
- Snap29 (100723313): synaptosomal-associated protein 29 [K08509]
- Vamp8 (100728978): vesicle-associated membrane protein 8 [K08512]
- Ykt6 (100727287): synaptobrevin homolog YKT6 isoform X2 [K08516]
- Ubc (100286786): polyubiquitin-B [K08770]
- Ubb (100722422): polyubiquitin-B [K08770]
- Dapk1 (100720363): death-associated protein kinase 1 isoform X1 [K08803; EC 2.7.11.1]
- Dapk2 (100730150): death-associated protein kinase 2 isoform X2 [K08803; EC 2.7.11.1]
- Dapk3 (100730226): death-associated protein kinase 3 [K08803; EC 2.7.11.1]
- Ern1 (100733391): serine/threonine-protein kinase/endoribonuclease IRE1 [K08852; EC 2.7.11.1, 3.1.26.-]
- Eif2ak3 (100725836): eukaryotic translation initiation factor 2-alpha kinase 3 isoform X1 [K08860; EC 2.7.11.1]
- Map1lc3b (100726328): microtubule-associated proteins 1A/1B light chain 3B [K10435]
- Map1lc3a (100727852): microtubule-associated proteins 1A/1B light chain 3A [K10435]
- Birc6 (100735665): baculoviral IAP repeat-containing protein 6 [K10586; EC 2.3.2.23]
- 100720324: LOW QUALITY PROTEIN: putative high mobility group protein B1-like 1 [K10802]
- Hmgb1 (106025160): high mobility group protein B1 [K10802]
- Sh3glb1 (100733841): endophilin-B1 isoform X3 [K11248]
- Tank (100721939): TRAF family member-associated NF-kappa-B activator [K12650]
- Sqstm1 (100725155): LOW QUALITY PROTEIN: sequestosome-1 [K14381]
- Bnip3 (100730418): BCL2\/adenovirus E1B 19 kDa protein-interacting protein 3 [K15464]
- Irs1 (100716939): insulin receptor substrate 1 [K16172]
- Akt1s1 (100722328): proline-rich AKT1 substrate 1 isoform X3 [K16184]
- Rraga (100713018): ras-related GTP-binding protein A [K16185]
- Rragb (100724885): ras-related GTP-binding protein B isoform X1 [K16185]
- Rragc (100715370): ras-related GTP-binding protein C [K16186]
- Rragd (100729527): ras-related GTP-binding protein D [K16186]
- Eif2ak4 (100736240): eIF-2-alpha kinase GCN2 isoform X1 [K16196; EC 2.7.11.1]
- Irs4 (100717360): insulin receptor substrate 4 [K17446]
- Rb1cc1 (100717631): LOW QUALITY PROTEIN: RB1-inducible coiled-coil protein 1 [K17589]
- Zfyve1 (100727595): zinc finger FYVE domain-containing protein 1 isoform X1 [K17603]
- Igbp1 (100733701): immunoglobulin-binding protein 1 isoform X1 [K17606]
- Atg10 (100728938): ubiquitin-like-conjugating enzyme ATG10 [K17888]
- Atg14 (100726400): beclin 1-associated autophagy-related key regulator [K17889]
- Atg16l1 (100722464): autophagy-related protein 16-1 isoform X5 [K17890]
- Atg2a (100723532): autophagy-related protein 2 homolog A isoform X1 [K17906]
- Atg2b (100724806): autophagy-related protein 2 homolog B isoform X1 [K17906]
- Atg9b (100712826): LOW QUALITY PROTEIN: autophagy-related protein 9B [K17907]
- Atg9a (100722233): autophagy-related protein 9A isoform X1 [K17907]
- Wipi1 (100730053): WD repeat domain phosphoinositide-interacting protein 1 [K17908]
- Wipi2 (100732480): WD repeat domain phosphoinositide-interacting protein 2 [K17908]
- Ambra1 (100716429): activating molecule in BECN1-regulated autophagy protein 1 isoform X3 [K17985]
- Nbr1 (100722618): next to BRCA1 gene 1 protein isoform X1 [K17987]
- Prkcq (100726308): protein kinase C theta type [K18052; EC 2.7.11.13]
- Mtmr4 (100724742): LOW QUALITY PROTEIN: myotubularin-related protein 4 [K18082; EC 3.1.3.48, 3.1.3.64, 3.1.3.95]
- Mtmr3 (100725247): myotubularin-related protein 3 isoform X5 [K18082; EC 3.1.3.48, 3.1.3.64, 3.1.3.95]
- Mtmr14 (100731708): myotubularin-related protein 14 isoform X1 [K18086; EC 3.1.3.64, 3.1.3.95]
- Rubcn (100724599): run domain Beclin-1-interacting and cysteine-rich domain-containing protein isoform X1 [K19330]
- Atg101 (100715823): autophagy-related protein 101 [K19730]
- Optn (100722896): optineurin isoform X1 [K19946]
- Vps11 (100721076): vacuolar protein sorting-associated protein 11 homolog [K20179]
- Vps16 (100721004): vacuolar protein sorting-associated protein 16 homolog isoform X1 [K20180]
- Vps18 (100718516): vacuolar protein sorting-associated protein 18 homolog [K20181]
- Vps33a (100724252): vacuolar protein sorting-associated protein 33A [K20182]
- Vps39 (100722013): vam6/Vps39-like protein [K20183]
- Vps41 (100719226): vacuolar protein sorting-associated protein 41 homolog [K20184]
- Deptor (100721956): DEP domain-containing mTOR-interacting protein [K20402]
- Atg16l2 (100730878): autophagy-related protein 16-2 isoform X1 [K20868]
- Supt20h (100717868): transcription factor SPT20 homolog [K21245]
- 100724829: transcription factor SPT20 homolog [K21245]
- Nrbf2 (100723940): nuclear receptor-binding factor 2 isoform X1 [K21246]
- Tp53inp2 (100729804): tumor protein p53-inducible nuclear protein 2 [K21247]
- Vmp1 (100723727): vacuole membrane protein 1 [K21248]
- Uvrag (100718392): UV radiation resistance-associated gene protein [K21249]
- Tax1bp1 (100732558): LOW QUALITY PROTEIN: tax1-binding protein 1 [K21347]
- Calcoco2 (100719119): calcium-binding and coiled-coil domain-containing protein 2 isoform X1 [K21348]
- Ulk1 (100719170): serine/threonine-protein kinase ULK1 isoform X1 [K21357; EC 2.7.11.1]
- Wdfy3 (100723266): LOW QUALITY PROTEIN: WD repeat and FYVE domain-containing protein 3 [K22262]
- Wdr45b (100717342): WD repeat domain phosphoinositide-interacting protein 3 isoform X1 [K22991]
- Wdr45 (100734593): WD repeat domain phosphoinositide-interacting protein 4 isoform X2 [K22991]
- Plekhm1 (100719025): pleckstrin homology domain-containing family M member 1 isoform X1 [K23282]
- C9orf72 (100716783): guanine nucleotide exchange C9orf72 homolog [K23609]
- Wdr41 (100722961): WD repeat-containing protein 41 [K23610]
- Smcr8 (100733304): guanine nucleotide exchange protein SMCR8 [K23611]
- Epg5 (100727325): ectopic P granules protein 5 homolog isoform X1 [K23883]
- Gorasp2 (100726705): Golgi reassembly-stacking protein [K26797]
- Gorasp1 (100735064): Golgi reassembly-stacking protein [K26797]

The pathway described above: Autophagy - animal - Cavia porcellus (domestic guinea pig)
KEGG pathway cpoc04140
Class: Cellular Processes > Transport and catabolism

Autophagy (or macroautophagy) is a cellular catabolic pathway involving in protein degradation, organelle turnover, and non-selective breakdown of cytoplasmic components, which is evolutionarily conserved among eukaryotes and exquisitely regulated. This progress initiates with production of the autophagosome, a double-membrane intracellular structure of reticular origin that engulfs cytoplasmic contents and ultimately fuses with lysosomes for cargo degradation. Autophagy is regulated in response to extra- or intracellular stress and signals such as starvation, growth factor deprivation and ER stress. Constitutive level of autophagy plays an important role in cellular homeostasis and maintains quality control of essential cellular components.
